A KEGG organism pathway
Organism: Kluyvera sp. CRP (Prokaryotes > Bacteria > Enterobacteria > Kluyvera)
Projected from a reference pathway through KEGG orthologs, so not all of it need apply to this organism.

Reactions:
* Geraniol => Geranial. Geraniol + NADP+ <=> Geranial + NADPH + H+ (R03581, EC 1.1.1.183). Catalysed by alcohol/geraniol dehydrogenase (NADP+): K7B04_02215.
* 7-Methyl-3-oxo-6-octenoyl-CoA => 5-Methylhex-4-enoyl-CoA. 7-Methyl-3-oxo-6-octenoyl-CoA + CoA <=> 5-Methylhex-4-enoyl-CoA + Acetyl-CoA (R08091, EC 2.3.1.16). Catalysed by acetyl-CoA acyltransferase: fadI (K7B04_22410), fadA (K7B04_03785).
* (2E)-5-Methylhexa-2,4-dienoyl-CoA => 3-Hydroxy-5-methylhex-4-enoyl-CoA. (2E)-5-Methylhexa-2,4-dienoyl-CoA + H2O <=> 3-Hydroxy-5-methylhex-4-enoyl-CoA (R08093, EC 4.2.1.17). Catalysed by enoyl-CoA hydratase: K7B04_17180; 3-hydroxyacyl-CoA dehydrogenase / enoyl-CoA hydratase / 3-hydroxybutyryl-CoA epimerase: fadJ (K7B04_22405); 3-hydroxyacyl-CoA dehydrogenase / enoyl-CoA hydratase / 3-hydroxybutyryl-CoA epimerase / enoyl-CoA isomerase: fadB (K7B04_03780).
* 3-Hydroxy-5-methylhex-4-enoyl-CoA => 5-Methyl-3-oxo-4-hexenoyl-CoA. 3-Hydroxy-5-methylhex-4-enoyl-CoA + NAD+ <=> 5-Methyl-3-oxo-4-hexenoyl-CoA + NADH + H+ (R08094, EC 1.1.1.35). Catalysed by 3-hydroxyacyl-CoA dehydrogenase / enoyl-CoA hydratase / 3-hydroxybutyryl-CoA epimerase: fadJ; 3-hydroxyacyl-CoA dehydrogenase / enoyl-CoA hydratase / 3-hydroxybutyryl-CoA epimerase / enoyl-CoA isomerase: fadB.
* 5-Methyl-3-oxo-4-hexenoyl-CoA => 3-Methylcrotonyl-CoA. 5-Methyl-3-oxo-4-hexenoyl-CoA + CoA <=> 3-Methylcrotonyl-CoA + Acetyl-CoA (R08095, EC 2.3.1.16). Catalysed by acetyl-CoA acyltransferase: fadI, fadA.
* cis-2-Methyl-5-isopropylhexa-2,5-dienoyl-CoA => 3-Hydroxy-2,6-dimethyl-5-methylene-heptanoyl-CoA. cis-2-Methyl-5-isopropylhexa-2,5-dienoyl-CoA + H2O <=> 3-Hydroxy-2,6-dimethyl-5-methylene-heptanoyl-CoA (R06411, EC 4.2.1.17). Catalysed by enoyl-CoA hydratase: K7B04_17180; 3-hydroxyacyl-CoA dehydrogenase / enoyl-CoA hydratase / 3-hydroxybutyryl-CoA epimerase: fadJ; 3-hydroxyacyl-CoA dehydrogenase / enoyl-CoA hydratase / 3-hydroxybutyryl-CoA epimerase / enoyl-CoA isomerase: fadB.
* trans-2-Methyl-5-isopropylhexa-2,5-dienoyl-CoA => 3-Hydroxy-2,6-dimethyl-5-methylene-heptanoyl-CoA. trans-2-Methyl-5-isopropylhexa-2,5-dienoyl-CoA + H2O <=> 3-Hydroxy-2,6-dimethyl-5-methylene-heptanoyl-CoA (R06412, EC 4.2.1.17). Catalysed by enoyl-CoA hydratase: K7B04_17180; 3-hydroxyacyl-CoA dehydrogenase / enoyl-CoA hydratase / 3-hydroxybutyryl-CoA epimerase: fadJ; 3-hydroxyacyl-CoA dehydrogenase / enoyl-CoA hydratase / 3-hydroxybutyryl-CoA epimerase / enoyl-CoA isomerase: fadB.
* Nerol => cis-Citral. Nerol + NADP+ <=> cis-Citral + NADPH + H+ (R08083, EC 1.1.1.183). Catalysed by alcohol/geraniol dehydrogenase (NADP+): K7B04_02215.

Compounds on the reference map, across all species:
Acetyl-CoA; 2-Methylpropanoyl-CoA; (+)-Camphor; (-)-Camphor; 3-(4-Methylpent-3-en-1-yl)pent-2-enedioyl-CoA; Geranial; Geraniol; Geranoyl-CoA; alpha-Pinene-oxide; 5-Oxo-1,2-campholide; (+)-Bornane-2,5-dione; 3-Methylcrotonyl-CoA; (+)-exo-5-Hydroxycamphor; (Z)-2-Methyl-5-isopropylhexa-2,5-dienal; 3-Hydroxy-3-(4-methylpent-3-en-1-yl)glutaryl-CoA; [(1R)-2,2,3-Trimethyl-5-oxocyclopent-3-enyl]acetyl-CoA; cis-Citral; (R)-(+)-Citronellal; beta-Citronellol; Nerol; alpha-Pinene; Pinocarvone; (S)-(-)-Citronellal; (-)-Citronellol; Myrtenol; Myrtenal; Myrtenic acid; Pinocarveol; trans-2-Methyl-5-isopropylhexa-2,5-dienal; trans-2-Methyl-5-isopropylhexa-2,5-dienoic acid; cis-2-Methyl-5-isopropylhexa-2,5-dienoic acid; trans-2-Methyl-5-isopropylhexa-2,5-dienoyl-CoA; cis-2-Methyl-5-isopropylhexa-2,5-dienoyl-CoA; 3-Hydroxy-2,6-dimethyl-5-methylene-heptanoyl-CoA; 2,6-Dimethyl-5-methylene-3-oxo-heptanoyl-CoA; 3-Isopropylbut-3-enoyl-CoA; 3-Isopropyl-3-butenoic acid; Geranic acid; Citronellate; Citronellyl-CoA; trans-Geranyl-CoA; 7-Methyl-3-oxo-6-octenoyl-CoA; (2E)-5-Methylhexa-2,4-dienoyl-CoA; 3-Hydroxy-5-methylhex-4-enoyl-CoA; 5-Methylhex-4-enoyl-CoA; 5-Methyl-3-oxo-4-hexenoyl-CoA; [(1R)-2,2,3-Trimethyl-5-oxocyclopent-3-enyl]acetate; Bornane-2,6-dione; [(2R)-3,3,4-Trimethyl-6-oxo-3,6-dihydro-1H-pyran-2-yl]acetyl-CoA; (+)-6-exo-Hydroxycamphor; (+)-6-endo-Hydroxycamphor; [(1S)-4-Hydroxy-2,2,3-trimethylcyclopent-3-enyl]acetate; (-)-Bornane-2,5-dione; (-)-5-Oxo-1,2-campholide; (-)-3-exo-Hydroxycamphor

Name of this pathway: Pinene, camphor and geraniol degradation - Kluyvera sp. CRP
KEGG pathway klu00907
Class: Metabolism > Metabolism of terpenoids and polyketides

Related pathways:
* Valine, leucine and isoleucine degradation
